A KEGG organism pathway
Organism: Helicobacter cinaedi PAGU611 (Prokaryotes > Bacteria > Campylobacterota > Helicobacter)
Derived from the reference map by orthology, which does not show that the pathway is active here.

Reaction sequence 1
Step 1: L-Aspartate => Iminoaspartate. L-Aspartate + Oxygen <=> Iminoaspartate + Hydrogen peroxide (R00481, EC 1.4.3.16). Catalysed by L-aspartate oxidase: HCN_0825.
Step 2: Iminoaspartate => Quinolinate. Quinolinate + 2 H2O + Orthophosphate <=> Iminoaspartate + Glycerone phosphate (R04292, EC 2.5.1.72). Catalysed by quinolinate synthase: nadA (HCN_0943).
Step 3: Quinolinate => Nicotinate D-ribonucleotide. Nicotinate D-ribonucleotide + Diphosphate + CO2 <=> Quinolinate + 5-Phospho-alpha-D-ribose 1-diphosphate (R03348, EC 2.4.2.19). Catalysed by nicotinate-nucleotide pyrophosphorylase (carboxylating): nadC (HCN_0936).
Step 4: Nicotinate D-ribonucleotide <=> Deamino-NAD+. ATP + Nicotinate D-ribonucleotide <=> Diphosphate + Deamino-NAD+ (R03005, EC 2.7.7.18). Catalysed by nicotinate-nucleotide adenylyltransferase: HCN_0507.
Step 5: Deamino-NAD+ => NAD+. ATP + Deamino-NAD+ + Ammonia <=> AMP + Diphosphate + NAD+ (R00189, EC 6.3.1.5). Catalysed by NAD+ synthase: nadE (HCN_0088).

Further reactions
Nicotinate D-ribonucleotide => Nicotinate D-ribonucleoside. Nicotinate D-ribonucleotide + H2O <=> Nicotinate D-ribonucleoside + Orthophosphate (R03346, EC 3.1.3.5). Catalysed by 5'/3'-nucleotidase: surE (HCN_0521).
Nicotinamide D-ribonucleotide <=> NAD+. ATP + Nicotinamide D-ribonucleotide <=> Diphosphate + NAD+ (R00137, EC 2.7.7.18). Catalysed by nicotinate-nucleotide adenylyltransferase: HCN_0507.
NAD+ => NADP+. ATP + NAD+ <=> ADP + NADP+ (R00104, EC 2.7.1.23). Catalysed by NAD+ kinase: HCN_1889.
Nicotinamide D-ribonucleotide => Nicotinate D-ribonucleotide. Nicotinamide D-ribonucleotide + H2O <=> Nicotinate D-ribonucleotide + Ammonia (R02322, EC 3.5.1.42). Catalysed by nicotinamide-nucleotide amidase: HCN_0203.
Nicotinamide D-ribonucleotide => Nicotinamide-beta-riboside. Nicotinamide D-ribonucleotide + H2O <=> Nicotinamide-beta-riboside + Orthophosphate (R02323, EC 3.1.3.5). Catalysed by 5'/3'-nucleotidase: surE.

Name of this pathway: Nicotinate and nicotinamide metabolism - Helicobacter cinaedi PAGU611
KEGG pathway hcp00760
Class: Metabolism > Metabolism of cofactors and vitamins

Modules complete in this genome
NAD biosynthesis, aspartate => quinolinate => NAD (M00115)
